Organism: Zea mays
Source: MapMan bin assignment (MapMan store resource 537)

Genes assigned to this bin (1):
- LOC103643355 (30S ribosomal protein S5, chloroplastic-like)

MapMan bin: Protein biosynthesis > organelle machinery > plastidial ribosome biogenesis > small ribosomal subunit proteome > component uS5c
Identifier: 17.6.2.3.5
Parent bin: Protein biosynthesis > organelle machinery > plastidial ribosome biogenesis > small ribosomal subunit proteome
